Type II secretion/Type IV pili in Acetivibrio thermocellus ATCC 27405

Genome GCF_000015865.1 (Clostridia); 10 of 27 orthologous groups present.

- GspE, Type II secretion system/type IV pilus assembly ATPase GspE/PulE/PilB (COG2804): CTHE_RS04415 (WP_003517151.1, 561 aa), CTHE_RS05740 (WP_003515767.1, 787 aa)
- GspF, Type II secretion system/type IV pilus membrane platform protein GspF/PulF/PilC (COG1459): CTHE_RS05730 (WP_004463551.1, 404 aa)
- GspL, Type II secretion system/type IV pilus alignment protein GspL/PulL/PilM (COG4972): CTHE_RS00950 (WP_003512262.1, 367 aa), CTHE_RS03415 (WP_003516619.1, 368 aa), CTHE_RS14035 (WP_003512805.1, 367 aa)
- GspM, Type II secretion system/type IV pilus alignment protein GspM/PulM/PilN (COG3166): CTHE_RS05715 (WP_003515756.1, 183 aa)
- GspO, Type II secretion system/type IV prepilin peptidase GspO/PulO/PilD (COG1989): CTHE_RS04410 (WP_011837918.1, 281 aa)
- GspO, Type II secretion system/type IV prepilin peptidase GspO/PulO/PilD (COG2165): CTHE_RS05705 (WP_011837964.1, 173 aa), CTHE_RS05720 (WP_011837965.1, 188 aa), CTHE_RS05725 (WP_011837966.1, 176 aa)
- PilO, Type II secretion system/type IV pilus alignment protein PilO (COG3167): CTHE_RS05710 (WP_004463543.1, 430 aa)
- FimV, Type IV pilus assembly protein FimV (COG3170): CTHE_RS16990 (WP_020458018.1, 2313 aa)
- PilF, Type IV pilus assembly pilotin PilF, contains TPR repeats (COG3063): CTHE_RS13985 (WP_003512816.1, 745 aa)
- PilT, Type IV pilus retraction ATPase PilT/PilU (COG2805): CTHE_RS01340 (WP_003518165.1, 350 aa), CTHE_RS05735 (WP_011837967.1, 351 aa)
Not found in this genome: EpsS (COG6003), FimT (COG4970), GspC (COG3031), GspD (COG1450), GspN (COG6001), GspS (COG6002), ComE (COG4796), PulJ (COG4795), PilA (COG4969), PilE (COG4968), PilJ (COG6004), PilV (COG4967), PilW (COG4966), PilX (COG4726), PilY1 (COG3419), PilX2 (COG6006), PilY2 (COG6005)
